KDO(2)-lipid A biosynthesis in Moraxella lacunata

Class: Glycolipid biosynthesis. Proteins placed by automatic annotation (unreviewed entries).

Other members. Genes: acpP (NCTC7911_02817, A0A378QKG5)
